superpathway of thiamine diphosphate biosynthesis III (eukaryotes)

Organism: Elaeis guineensis
Source: OilpalmCyc enzyme list, placed on PMN pathways by enzyme name (computationally predicted pathway/genome database)

Reactions in order:
[4-amino-2-methyl-5-diphosphomethylpyrimidine biosynthesis]
1. S-adenosyl-L-methionine + 5-amino-1-(5-phospho-β-D-ribosyl)imidazole => 4-amino-2-methyl-5-(phosphooxymethyl)pyrimidine + 5'-deoxyadenosine + L-methionine + formate + carbon monoxide + 3 H+ (EC 4.1.99.17; PYRIMSYN1-RXN)
   enzyme: phosphomethylpyrimidine synthase, encoded by p5.00_sc00084_p0043
2. 4-amino-2-methyl-5-(phosphooxymethyl)pyrimidine + ATP => 4-amino-2-methyl-5-(diphosphooxymethyl)pyrimidine + ADP (EC 2.7.4.7; PYRIMSYN3-RXN)
   no enzyme is linked to this step in the database
[thiazole biosynthesis III]
3. glycine + a [protein]-L-cysteine + NAD+ => 2-carboxylate-4-methyl-5-beta-(ethyl adenosine 5-diphosphate) thiazole + nicotinamide + a [protein]-2-aminoprop-2-enoate + 3 H2O + 2 H+ (EC 2.4.2.60; RXNQT-4300)
4. 2-carboxylate-4-methyl-5-beta-(ethyl adenosine 5-diphosphate) thiazole + H2O => AMP + 4-methyl-5-(2-phosphooxyethyl)thiazole + CO2 + H+ (RXNQT-4301)
[thiamine diphosphate biosynthesis IV (eukaryotes)]
5. 4-methyl-5-(2-phosphooxyethyl)thiazole + 4-amino-2-methyl-5-(diphosphooxymethyl)pyrimidine + H+ => thiamine phosphate + diphosphate (EC 2.5.1.3; THI-P-SYN-RXN)
   enzyme: thiamine phosphate synthase, encoded by p5.00_sc00045_p0062, p5.00_sc00004_p0086
6. thiamine phosphate + H2O => thiamine + phosphate (EC 3.1.3.100; RXNQT-4191)
   no enzyme is linked to this step in the database
7. thiamine + ATP => H+ + thiamine diphosphate + AMP (EC 2.7.6.2; THIAMIN-PYROPHOSPHOKINASE-RXN)
   enzyme: thiamine pyrophosphokinase, encoded by p5.00_sc00105_p0021, p5.00_sc00070_p0101

Genes (5): p5.00_sc00084_p0043, p5.00_sc00045_p0062, p5.00_sc00004_p0086, p5.00_sc00105_p0021, p5.00_sc00070_p0101

Identifier: THISYNARA-PWY
Synonyms: vitamin B1 biosynthesis IV (eukaryotes); thiamine diphosphate biosynthesis (plants)
Pathway class: Thiamine Biosynthesis
Sub-pathways: thiamine diphosphate biosynthesis IV (eukaryotes); 4-amino-2-methyl-5-diphosphomethylpyrimidine biosynthesis
Evidence in the reference record: computational

Summary (from the reference record of this pathway):
General Background Thiamine diphosphate, also known as vitamin B1, is known to play a fundamental role in energy metabolism. It is an essential cofactor for a variety of enzymes such as transketolase, pyruvate dehydrogenase, pyruvate decarboxylase, and α-ketoglutarate dehydrogenase [PMID 15326535]. Its discovery followed from the original early research on the anti-beriberi factor found in rice bran. Beriberi, a neurological disease, was particularly prevalent in Asia, where the refining of rice resulted in the removal of the thiamine-containing husk. Thiamine is synthesized de novo by microorganisms, plants and some lower eukaryotes (e.g. Plasmodium), but not by higher eukaryotes, which must obtain it through their diet. About This Pathway The thiamine biosynthesis pathway illustrated here has been most extensively studied in the yeast Saccharomyces cerevisiae and the plant Arabidopsis thaliana col. Thiamine phosphate is formed by the coupling of two moieties, the pyrimidine 4-amino-2-methyl-5-(diphosphomethyl)pyrimidine and the thiazole 4-methyl-5-(2-phosphooxyethyl)thiazole, which are produced by two different pathways. In eukaryotes thiamine phosphate is first dephosphorylated intothiamine, which is diphosphorylated to thiamine diphosphate, the activive form of thiamine. The occurrence of thiamine triphosphate in plants has also been demonstrated; however the physiological function of that compound remains to be shown [PMID 12943234]. While many of the enzymes involved in eukaryotic thiamine biosynthesis have been identified, most of the enzymes have not been extensively characterized at a biochemical level. Moreover, several steps in the pathway require further clarification. For example, the source of the sulfur in thiazole has not been identified, and the gene encoding the putative TMP phosphatase has not been discovered. The subcellular compartmentalization of thiamine biosynthesis is also a subject of on-going investigation. The Arabidopsis proteins TH1, ThiC, and TH1 all localize to the chloroplasts [PMID 18048325, 18332905, 17174261, 11575719], but THI1 can also localize to the mitochondria [PMID 11575719]. The downstream TPK1 and TPK2 enzymes are both cytosolic in Arabidopsis [PMID 17611796], suggesting that intermediates in the vitamin B1 biosynthesis pathway may need to be transported out of organelles for thiamine diphosphate synthesis to be completed. In addition, because TPP is used as a cofactor for enzymes present in different organelles, TPP transporters likely exist as well [PMID 17611796].
